molybdenum cofactor biosynthesis

Organism: Zea mays HP301
Source: MaizeGDB_E2P2_HP301 E2P2 pathway table (computationally predicted pathway/genome database)
The source copy stores no step order; order and directions below are inferred from shared metabolites.

Identifier: PWY-6823
Pathway class: Molybdenum-Containing Cofactor Biosynthesis
Linked pathways: molybdopterin -> molybdenum cofactor biosynthesis
Evidence in the reference record: experimental

Summary (from the reference record of this pathway):
General Background The transition element molybdenum (Mo) has been long known as an essential micronutrient across the kingdoms of plants, animals, fungi and bacteria. However, molybdate itself is catalytically inactive and, with the exception of bacterial nitrogenase, needs to be activated through complexation by a special cofactor. There are several molybdenum cofactors, including molybdopterin (MPT), guanylyl molybdenum cofactor (MGD), cytidylyl molybdenum cofactor, or others [PMID 1587808]. The chemical nature and biosynthesis of molybdenum cofactors have been investigated in detail in bacteria [PMID 7836363, 8514783, 8514782, 1587808, 14761975] and plants [PMID 16669776, 16784786, 12147719, 16234918, 9421926]. All of the different cofactors are synthesized from molybdopterin (MPT). The variability of the molybdenum cofactors found in bacteria is achieved by the attachment of GMP, AMP, IMP, or CMP to the phosphate group of MPT. The MPT structure is conserved in all organisms and it has been demonstrated that its biosynthesis is preserved in bacteria and plants alike. It is produced from GTP via cyclic pyranopterin monophosphate (precursor Z) in two steps catalyzed by cyclic pyranopterin monophosphate synthase and molybdopterin synthase [PMID 7890743]. The small subunits of MPT synthases from different organisms (such as the bacterial MoaD protein) contain a double glycine motif at the C terminus. The free carboxylate group of the terminal glycine is activated by an accessory protein (MoeB in bacteria, MOCS3 in humans and Cnx5 in plants) to a carboxy-adenylate form, which is then sulfurylated by a sulfurase, resulting in a thiocarboxylate. Each small subunit in the complex donates the sulfur atom of the thiocarboxylate to cyclic pyranopterin monophosphate, resulting in formation of molybdopterin [PMID 11459846]. The insertion of Mo into molybdopterin, forming the biologically active prosthetic group, is catalyzed in eukaryotes by a multifunctional two-domain protein. The protein first activates molybdopterin to adenylyl-molybdopterin [PMID 15504727, 9341109, 11554796, 12590921, 10823911] and then inserts molybdate into the cofactor in a step that involves AMP cleavage [PMID 16636046, 15504727]. In a somewhat analogous manner, in Escherichia coli the MoeA protein mediates ligation of Mo to molybdopterin while the MogA protein enhances this process in an ATP-dependent manner [PMID 17198377]. The insertion of Mo coincides with the release of copper bound to the molybdopterin dithiolate sulfur [PMID 15306815] which seems to play a more stabilizing role of MPT-AMP than being actively involved in Mo insertion [PMID 16636046]. About This Pathway A difference between the prokaryotic and eukaryotic pathways occurs early in the pathway. In the bacterial pathway, the cysteine desulfurase (IscS) transfers a sulfur atom from L-cysteine directly to the small subunit of the MPT synthase, MoaD. In the eukaryotic pathway the sulfur from L-cysteine is first transferred to a cysteine desulfurylase (NFS1) [PMID 18650437], which transfers it to the sulfurylase domain of MOCS3. The latter transfers the sulfur to the small subunit of the molybdopterin synthase. Other differences between the two pathways are at the enzyme level. Some of the eukaryotic enzymes are fusion proteins with two functional domains, each catalyzing a different step in the pathway, while the bacterial proteins are single domain enzymes and catalyze only a single step.

Reaction steps:
1. a carboxy-adenylated [small subunit of molybdopterin synthase] + a [molybdopterin synthase sulfurtransferase]-S-sulfanyl-L-cysteine + a reduced two electron carrier => a thiocarboxylated [small subunit of molybdopterin synthase] + a [molybdopterin synthase sulfurtransferase]-L-cysteine + AMP + an oxidized electron carrier + H+ (EC 2.8.1.11; RXN-12473)
   enzyme: molybdopterin synthase sulfurtransferase, encoded by Zm00027ab074930, Zm00027ab191750, Zm00027ab191760, Zm00027ab380010
   follows step 5
2. S-adenosyl-L-methionine + GTP + a reduced two electron carrier => (8S)-3',8-cyclo-7,8-dihydroguanosine 5'-triphosphate + L-methionine + 5'-deoxyadenosine + an oxidized electron carrier + H+ (EC 4.1.99.22; RXN-8340)
   enzyme: GTP 3',8-cyclase, encoded by Zm00027ab080870, Zm00027ab249040
3. (8S)-3',8-cyclo-7,8-dihydroguanosine 5'-triphosphate => cyclic pyranopterin phosphate + diphosphate (EC 4.6.1.17; RXN-17809)
   enzyme: cyclic pyranopterin monophosphate synthase, encoded by Zm00027ab080870
4. cyclic pyranopterin phosphate + 2 thiocarboxylated [small subunit of molybdopterin synthase] + H2O => molybdopterin + 2 small subunit of molybdopterin synthase + 3 H+ (EC 2.8.1.12; RXN-8342)
   enzyme: molybdopterin synthase, encoded by Zm00027ab212050
   follows step 1
5. a small subunit of molybdopterin synthase + ATP + H+ => a carboxy-adenylated [small subunit of molybdopterin synthase] + diphosphate (EC 2.7.7.80; RXN-11361)
   enzyme: molybdopterin-synthase adenylyltransferase, encoded by Zm00027ab074930, Zm00027ab191750, Zm00027ab191760, Zm00027ab380010
6. adenylyl-molybdopterin + molybdate + H+ => MoO2-molybdopterin cofactor + AMP + H2O (EC 2.10.1.1; RXN-8348)
   enzyme: molybdopterin molybdotransferase, encoded by Zm00027ab439280

Genes (8): Zm00027ab074930, Zm00027ab191750, Zm00027ab191760, Zm00027ab380010, Zm00027ab080870, Zm00027ab249040, Zm00027ab212050, Zm00027ab439280
